Organism: Populus trichocarpa
Source: MapMan bin assignment (PLAZA 5.0)

Subgroup 1 (4):
- LOC7475119 (phospholipase D alpha 1)
- LOC7468635 (phospholipase D alpha 1)
- LOC18096711 (phospholipase D alpha 1)
- LOC7470100 (phospholipase D alpha 1)

Subgroup 2 (3):
LOC7490921, LOC7494030, LOC7496922

Subgroup 3 (4):
- LOC7483104 (phospholipase D delta)
- LOC7485622 (phospholipase D delta)
- LOC7496896 (phospholipase D delta)
- LOC7468855 (phospholipase D delta)

Subgroup 4 (1):
- LOC18096739 (phospholipase D alpha 4)

Subgroup 5 (3):
LOC18101895, LOC7477219, LOC7478921

MapMan bin: Lipid metabolism > lipid degradation > phospholipase activities > phospholipase D activities
Identifier: 5.7.2.4
Parent bin: Lipid metabolism > lipid degradation > phospholipase activities
Child terms with annotated genes: Lipid metabolism > lipid degradation > phospholipase activities > phospholipase D activities > phospholipase D (PLD-alpha) (4); Lipid metabolism > lipid degradation > phospholipase activities > phospholipase D activities > phospholipase D (PLD-beta/gamma) (3); Lipid metabolism > lipid degradation > phospholipase activities > phospholipase D activities > phospholipase D (PLD-delta) (4); Lipid metabolism > lipid degradation > phospholipase activities > phospholipase D activities > phospholipase D (PLD-epsilon) (1); Lipid metabolism > lipid degradation > phospholipase activities > phospholipase D activities > phospholipase D (PLD-zeta) (3)
